# Cell cycle organisation > cell cycle control > cyclin-dependent regulation > cyclin activities > cyclin (CYCT)

Organism: Selaginella moellendorffii
Source: MapMan bin assignment (PLAZA 5.0)

Genes assigned to this bin (3):
- SMO364G0238
- SMO171G0112
- SMO367G0440

Identifier: 13.1.1.1.9
Parent bin: Cell cycle organisation > cell cycle control > cyclin-dependent regulation > cyclin activities
